Organism: Pichia kudriavzevii. Proteins placed by automatic annotation (unreviewed entries).

Sub-pathway: L-leucine from 3-methyl-2-oxobutanoate
Step 2 of 4: 3-isopropylmalate dehydratase (EC 4.2.1.33). Genes: C5L36_0B06020 (A0A099P6G8)
  (2R,3S)-3-isopropylmalate = (2S)-2-isopropylmalate [RHEA:32287]
Step 3 of 4: 3-isopropylmalate dehydrogenase (EC 1.1.1.85). Genes: C5L36_0C07920 (A0A1V2LQC6)
  (2R,3S)-3-isopropylmalate + NAD(+) = 4-methyl-2-oxopentanoate + CO2 + NADH [RHEA:32271]

Pathway: L-leucine biosynthesis (amino-acid biosynthesis) in Pichia kudriavzevii.
